# Protein biosynthesis > translation elongation > eEF2 mRNA-translocation factor activity > regulatory eEF2 diphthamide-modification > diphthine amidation accessory protein (DPH7)

Organism: Oropetium thomaeum
Source: MapMan bin assignment (PLAZA 5.0)

Genes assigned to this bin (1):
- Ot_Chr6_g12060

Identifier: 17.5.2.2.7
Parent bin: Protein biosynthesis > translation elongation > eEF2 mRNA-translocation factor activity > regulatory eEF2 diphthamide-modification
